Fatty Acid Degradation in Pseudomonas chlororaphis
Subsystem of Pseudomonas chlororaphis (jmcamza/biotech-strains-gems), a genome-scale metabolic model of Pseudomonas chlororaphis. It holds 3 reactions and 6 genes.
The model file names no subsystems; reactions are grouped by the subsystem or pathway that their identifiers have in BiGG, VMH, KEGG or MetaCyc, so a group may be only a fragment of its pathway.

1. Acyl-CoA dehydrogenase (butanoyl-CoA) (ACOAD1), EC 1.3.99.2
   Crotonoyl-CoA + H+ + NADH => Butanoyl-CoA + NAD+  (cytosol)
   Genes: WP_009047934.1 or WP_016703546.1 or WP_016705236.1

2. Acyl-CoA dehydrogenase (hexanoyl-CoA) (ACOAD2), EC 1.3.1.44
   H+ + Trans-Hex-2-enoyl-CoA + NADH => Hexanoyl-CoA (n-C6:0CoA) + NAD+  (cytosol)
   Genes: WP_016703546.1 or WP_016705236.1

3. Fatty acid  CoA ligase  tetradecanoate (FACOAL140)
   ATP + CoA + Tetradecanoate (n-C14:0) => AMP + Diphosphate + Tetradecanoyl-CoA (n-C14:0CoA)  (cytosol)
   Genes: WP_038632834.1 or WP_038633666.1 or WP_038634960.1